A KEGG organism pathway
Organism: Spiribacter salinus (Prokaryotes > Bacteria > other Gammaproteobacteria > Spiribacter)
The steps and any description are KEGG's general ones. This genome's genes are matched to them by orthology.

Reactions
* L-Leucine <=> 4-Methyl-2-oxopentanoate. L-Leucine + 2-Oxoglutarate <=> 4-Methyl-2-oxopentanoate + L-Glutamate (R01090, EC 2.6.1.42). Catalysed by branched-chain amino acid aminotransferase: SPISAL_00645.
* Enzyme N6-(dihydrolipoyl)lysine => Enzyme N6-(lipoyl)lysine. Enzyme N6-(dihydrolipoyl)lysine + NAD+ <=> Enzyme N6-(lipoyl)lysine + NADH + H+ (R07618, EC 1.8.1.4). Catalysed by dihydrolipoyl dehydrogenase: SPISAL_00205, SPISAL_00385.
* Acetyl-CoA <=> Acetoacetyl-CoA. 2 Acetyl-CoA <=> CoA + Acetoacetyl-CoA (R00238, EC 2.3.1.9). Catalysed by acetyl-CoA C-acetyltransferase: SPISAL_02135.
* (S)-Methylmalonate semialdehyde => Methylmalonate. (S)-Methylmalonate semialdehyde + NAD+ + H2O <=> Methylmalonate + NADH + H+ (R03869, EC 1.2.1.3). Catalysed by aldehyde dehydrogenase (NAD+): SPISAL_05365.
* L-Valine <=> 3-Methyl-2-oxobutanoic acid. L-Valine + 2-Oxoglutarate <=> 3-Methyl-2-oxobutanoic acid + L-Glutamate (R01214, EC 2.6.1.42). Catalysed by branched-chain amino acid aminotransferase: SPISAL_00645.
* 2-Methyl-3-oxopropanoate => Propanoyl-CoA. 2-Methyl-3-oxopropanoate + CoA + NAD+ <=> Propanoyl-CoA + CO2 + NADH + H+ (R00922, EC 1.2.1.27). Catalysed by malonate-semialdehyde dehydrogenase (acetylating) / methylmalonate-semialdehyde dehydrogenase: SPISAL_08065.
* L-Isoleucine <=> (S)-3-Methyl-2-oxopentanoic acid. L-Isoleucine + 2-Oxoglutarate <=> (S)-3-Methyl-2-oxopentanoic acid + L-Glutamate (R02199, EC 2.6.1.42). Catalysed by branched-chain amino acid aminotransferase: SPISAL_00645.

Compounds on the reference map, across all species
Acetyl-CoA; Thiamin diphosphate; Succinyl-CoA; Propanoyl-CoA; L-Leucine; 3-Methyl-2-oxobutanoic acid; Acetoacetate; L-Valine; 4-Methyl-2-oxopentanoate; Acetoacetyl-CoA; 2-Methyl-3-oxopropanoate; (S)-3-Hydroxy-3-methylglutaryl-CoA; L-Isoleucine; 2-Methylpropanoyl-CoA; (S)-3-Methyl-2-oxopentanoic acid; (S)-Methylmalonyl-CoA; (R)-3-Amino-2-methylpropanoate; (R)-Methylmalonyl-CoA; Methylmalonate; 3-Methylbutanoyl-CoA; 3-Methylcrotonyl-CoA; 3-Methylglutaconyl-CoA; L-3-Aminoisobutanoate; 2-Methylacetoacetyl-CoA; 2-Methylbut-2-enoyl-CoA; 2-Methylprop-2-enoyl-CoA; (2S,3S)-3-Hydroxy-2-methylbutanoyl-CoA; Branched chain fatty acid; 3-Hydroxyisovaleryl-CoA; (S)-3-Hydroxyisobutyryl-CoA; (S)-3-Hydroxyisobutyrate; (S)-Methylmalonate semialdehyde; Enzyme N6-(lipoyl)lysine; Enzyme N6-(dihydrolipoyl)lysine; 3-Methyl-1-hydroxybutyl-ThPP; [Dihydrolipoyllysine-residue (2-methylpropanoyl)transferase] S-(3-methylbutanoyl)dihydrolipoyllysine; 2-Methyl-1-hydroxypropyl-ThPP; [Dihydrolipoyllysine-residue (2-methylpropanoyl)transferase] S-(2-methylpropanoyl)dihydrolipoyllysine; 2-Methyl-1-hydroxybutyl-ThPP; [Dihydrolipoyllysine-residue (2-methylpropanoyl)transferase] S-(2-methylbutanoyl)dihydrolipoyllysine; (S)-2-Methylbutanoyl-CoA; 3-Hydroxyisovalerate

This pathway is Valine, leucine and isoleucine degradation - Spiribacter salinus.
KEGG pathway ssal00280
Class: Metabolism > Amino acid metabolism

Related pathways
* Citrate cycle (TCA cycle); Pyrimidine metabolism; Valine, leucine and isoleucine biosynthesis; Propanoate metabolism; Terpenoid backbone biosynthesis
